Cationic antimicrobial peptide (CAMP) resistance - Streptomyces durmitorensis
KEGG pathway sdur01503
Organism: Streptomyces durmitorensis (Prokaryotes > Bacteria > Actinomycetota > Streptomyces)
Genes are placed on KEGG's reference pathway by orthology. The organism may not use every step.
Class: Human Diseases > Drug resistance: antimicrobial

Cationic antimicrobial peptides (CAMPs) play an important role in host defense against microbial infection and are key components of the innate immune response. These are found among all classes of life ranging from prokaryotes to humans. In addition to the natural peptides, thousands of synthetic variants have been produced. CAMPs weaken the integrity of the bacterial inner and outer membranes and subsequently kill bacterial cells. On the other hand, bacteria have developed a number of mechanisms against CAMPs. These resistance mechanisms include decreased affinity to CAMPs by substitution of anionic cell surface constituents with cationic molecules; biosynthesis and crosslinking of cell envelope components; external trapping mechanisms that bind or neutralize the CAMPs by direct secretion of proteins, or the release of CAMPs binding molecules from the host cell surface; membrane efflux pumps; and production of peptidases.

[Genes]
M4V62_29320: N-acetylmuramoyl-L-alanine amidase [K01448; EC 3.5.1.28]
M4V62_21485: peptidylprolyl isomerase [K03767; EC 5.2.1.8]
M4V62_00775: amino acid adenylation domain-containing protein [K03367; EC 6.1.1.13]
